G1/S transition

Organism: Oryza barthii
Source: Plant Reactome R-OBA-9640887

Inferred computationally, by protein orthology, from the curated rice pathway; names of forms and residue numbers follow that pathway's proteins.

Parent pathway: Mitosis
Child pathways:
- Assembly of pre-replication complex (followed by: Activation of pre-replication complex)
- Activation of pre-replication complex

Steps in order:

Reaction 1: Activation of E2F:DP complex
Inputs: DP:E2F:RBR
Outputs: DP:E2F + Phospho-RBR
Compartment: nucleoplasm
Enzyme or catalyst: Phospho-CDKA:CycD, cyclin-dependent protein serine/threonine kinase activity (EC 2.7.11.22)
Where:
  DP:E2F:RBR = complex of DP, E2F, RBR
  DP = any of OBART01G26520, OBART10G11350
  E2F = any of OBART02G19430, OBART12G03570, OBART04G00680
  RBR = any of OBART08G21990, OBART11G15850
  DP:E2F = complex of DP, E2F
  Phospho-RBR = any of phospho-OBART08G21990, phospho-OBART11G15850
  phospho-OBART08G21990: with phosphorylated residue
  phospho-OBART11G15850: with phosphorylated residue
  Phospho-CDKA:CycD = complex of CycD, phospho-OBART02G01790
  CycD = any of OBART09G08530, OBART09G00540, OBART09G13290, OBART08G18200
  phospho-OBART02G01790: with phosphorylated residue

Genes (sub-pathways included) (40): MCM7, OBART01G09650, OBART01G18810, OBART01G26520, OBART01G26740, OBART01G37740, OBART01G38610, OBART02G01790, OBART02G19430, OBART02G35980, OBART02G38110, OBART03G06230, OBART03G08260, OBART03G14410, OBART03G34910, OBART04G00680, OBART04G03240, OBART05G04280, OBART05G08210, OBART05G20090, OBART06G05680, OBART06G25700, OBART07G11140, OBART07G23030, OBART08G18200, OBART08G21990, OBART09G00540, OBART09G08530, OBART09G13290, OBART09G18010, OBART10G09240, OBART10G11350, OBART10G14110, OBART11G01680, OBART11G05560, OBART11G13590, OBART11G15850, OBART12G01390, OBART12G03570, OBART12G07200